EMBL GEMs Yangia pacifica DSM 26894: Purine and Pyrimidine Biosynthesis
Organism: Yangia pacifica DSM 26894
20 reactions and 20 genes.
The model file names no subsystems; reactions are grouped by the subsystem or pathway that their identifiers have in BiGG, VMH, KEGG or MetaCyc, so a group may be only a fragment of its pathway.

reaction | equation | compartment | EC | gene rule | PMID
ADSS: Adenylosuccinate synthase | L-Aspartate + GTP + IMP -> N6-(1,2-Dicarboxyethyl)-AMP + GDP + 2 H+ + Phosphate | cytosol | 6.3.4.4 | WP_092429548.1 | -
ADSL1r: Adenylsuccinate lyase | N6-(1,2-Dicarboxyethyl)-AMP <-> AMP + Fumarate | cytosol | 4.3.2.2 | WP_092421018.1 | -
ADSL2r: Adenylosuccinate lyase | (S)-2-[5-Amino-1-(5-phospho-D-ribosyl)imidazole-4-carboxamido]succinate <-> 5-Amino-1-(5-Phospho-D-ribosyl)imidazole-4-carboxamide + Fumarate | cytosol | 4.3.2.2 | WP_092421018.1 | -
AICART: Phosphoribosylaminoimidazolecarboxamide formyltransferase | 10-Formyltetrahydrofolate + 5-Amino-1-(5-Phospho-D-ribosyl)imidazole-4-carboxamide <-> 5-Formamido-1-(5-phospho-D-ribosyl)imidazole-4-carboxamide + 5,6,7,8-Tetrahydrofolate | cytosol | 2.1.2.3 | WP_092423066.1 | -
IMPC: IMP cyclohydrolase | H2O + IMP <-> 5-Formamido-1-(5-phospho-D-ribosyl)imidazole-4-carboxamide | cytosol | 3.5.4.10 | WP_092423066.1 | -
GARFT: Phosphoribosylglycinamide formyltransferase | 10-Formyltetrahydrofolate + N1-(5-Phospho-D-ribosyl)glycinamide <-> N2-Formyl-N1-(5-phospho-D-ribosyl)glycinamide + H+ + 5,6,7,8-Tetrahydrofolate | cytosol | 2.1.2.2 | WP_092421484.1 | -
PRFGS: Phosphoribosylformylglycinamidine synthase | ATP + N2-Formyl-N1-(5-phospho-D-ribosyl)glycinamide + L-Glutamine + H2O -> ADP + 2-(Formamido)-N1-(5-phospho-D-ribosyl)acetamidine + L-Glutamate + H+ + Phosphate | cytosol | 6.3.5.3 | WP_092426361.1 | -
PRAIS: Phosphoribosylaminoimidazole synthase | ATP + 2-(Formamido)-N1-(5-phospho-D-ribosyl)acetamidine -> ADP + 5-amino-1-(5-phospho-D-ribosyl)imidazole + 2 H+ + Phosphate | cytosol | 6.3.3.1 | WP_092421486.1 | -
ASPCT: Aspartate carbamoyltransferase | L-Aspartate + Carbamoyl phosphate -> N-Carbamoyl-L-aspartate + H+ + Phosphate | cytosol | 2.1.3.2 | WP_092427945.1 | -
DHORTS: Dihydroorotase | (S)-Dihydroorotate + H2O <-> N-Carbamoyl-L-aspartate + H+ | cytosol | 3.5.2.3 | WP_092423232.1 or WP_092427941.1 or WP_092428587.1 | -
CTPS2: CTP synthase (glutamine) | ATP + L-Glutamine + H2O + UTP -> ADP + CTP + L-Glutamate + 2 H+ + Phosphate | cytosol | 6.3.4.2 | WP_092423954.1 | -
DHORDi: Dihydoorotic acid dehydrogenase  irreversible | (S)-Dihydroorotate + O2 -> Hydrogen peroxide + Orotate | cytosol | 1.3.99.11 | - | -
ORPT: Orotate phosphoribosyltransferase | Orotidine 5'-phosphate + Diphosphate <-> Orotate + 5-Phospho-alpha-D-ribose 1-diphosphate | cytosol | 2.4.2.10 | WP_092428585.1 | -
GLUPRT: Glutamine phosphoribosyldiphosphate amidotransferase | L-Glutamine + H2O + 5-Phospho-alpha-D-ribose 1-diphosphate -> L-Glutamate + Diphosphate + 5-Phospho-beta-D-ribosylamine | cytosol | 2.4.2.14 | WP_092428793.1 | -
PRAGSr: Phosphoribosylglycinamide synthase | ATP + Glycine + 5-Phospho-beta-D-ribosylamine <-> ADP + N1-(5-Phospho-D-ribosyl)glycinamide + H+ + Phosphate | cytosol | 6.3.4.13 | WP_092421486.1 or WP_092429568.1 | -
IMPD: IMP dehydrogenase | H2O + IMP + NAD+ -> H+ + NADH + Xanthosine 5'-phosphate | cytosol | 1.1.1.205 | WP_092422075.1 or WP_092422999.1 | -
GMPS: GMP synthase | ATP + Ammonium + Xanthosine 5'-phosphate -> AMP + GMP + 2 H+ + Diphosphate | cytosol | 6.3.5.2 | WP_092423934.1 | -
GMPS2: GMP synthase | ATP + L-Glutamine + H2O + Xanthosine 5'-phosphate -> AMP + L-Glutamate + GMP + 2 H+ + Diphosphate | cytosol | 6.3.5.2 | WP_092423934.1 or WP_092426313.1 | -
OMPDC: Orotidine-5'-phosphate decarboxylase | H+ + Orotidine 5'-phosphate -> CO2 + UMP | cytosol | 4.1.1.23 | WP_092427689.1 | -
PRASCSi: Phosphoribosylaminoimidazolesuccinocarboxamide synthase | 5-amino-1-(5-phospho-D-ribosyl)imidazole-4-carboxylate + L-Aspartate + ATP -> (S)-2-[5-Amino-1-(5-phospho-D-ribosyl)imidazole-4-carboxamido]succinate + ADP + H+ + Phosphate | cytosol | 6.3.2.6 | WP_092420656.1 | -

Genes: WP_092421018.1, WP_092429548.1, WP_092423066.1, WP_092427945.1, WP_092423954.1, WP_092423232.1, WP_092427941.1, WP_092428587.1, WP_092421484.1, WP_092428793.1, WP_092423934.1, WP_092426313.1, WP_092422075.1, WP_092422999.1, WP_092427689.1, WP_092428585.1, WP_092421486.1, WP_092429568.1, WP_092420656.1, WP_092426361.1